LPS core biosynthesis in Brenneria roseae subsp. americana

Class: Bacterial outer membrane biogenesis. Proteins placed by automatic annotation (unreviewed entries).

Member: ADP-glyceromanno-heptose 6-epimerase (EC 5.1.3.20). Genes: hldD (B4923_10395, A0A2U1TS78)
  ADP-D-glycero-beta-D-manno-heptose = ADP-L-glycero-beta-D-manno-heptose [RHEA:17577]
Member: D-glycero-beta-D-manno-heptose-7-phosphate kinase (EC 2.7.1.167); D-glycero-beta-D-manno-heptose 1-phosphate adenylyltransferase (EC 2.7.7.70). Genes: hldE (B4923_01665, A0A2U1U2I3)
  D-glycero-beta-D-manno-heptose 7-phosphate + ATP = D-glycero-beta-D-manno-heptose 1,7-bisphosphate + ADP + H(+) [RHEA:27473]
  D-glycero-beta-D-manno-heptose 1-phosphate + ATP + H(+) = ADP-D-glycero-beta-D-manno-heptose + diphosphate [RHEA:27465]
Member: lipid IVA 3-deoxy-D-manno-octulosonic acid transferase (EC 2.4.99.12); (Kdo)-lipid IVA 3-deoxy-D-manno-octulosonic acid transferase (EC 2.4.99.13). Genes: B4923_10455 (A0A2U1TS84)
  lipid IVA (E. coli) + CMP-3-deoxy-beta-D-manno-octulosonate = alpha-Kdo-(2->6)-lipid IVA (E. coli) + CMP + H(+) [RHEA:28066]
  alpha-Kdo-(2->6)-lipid IVA (E. coli) + CMP-3-deoxy-beta-D-manno-octulosonate = alpha-Kdo-(2->4)-alpha-Kdo-(2->6)-lipid IVA (E. coli) + CMP + H(+) [RHEA:28062]
Other members. Genes: B4923_10425 (A0A2U1TS91)
